Fatty acid biosynthesis in Marinomonas posidonica IVIA-Po-181

Class: Lipid metabolism. Proteins placed by automatic annotation (unreviewed entries).

Member: enoyl-[acyl-carrier-protein] reductase (NADH) (EC 1.3.1.9); trans-2-enoyl-CoA reductase (NAD(+)) (EC 1.3.1.44). Genes: fabV (Mar181_1205, F6CVE2)
  a 2,3-saturated acyl-[ACP] + NAD(+) = a (2E)-enoyl-[ACP] + NADH + H(+) [RHEA:10240]
  a 2,3-saturated acyl-CoA + NAD(+) = a (2E)-enoyl-CoA + NADH + H(+) [RHEA:18177]
Member: 3-hydroxyacyl-[acyl-carrier-protein] dehydratase (EC 4.2.1.59); trans-2-decenoyl-[acyl-carrier-protein] isomerase (EC 5.3.3.14). Genes: fabA (Mar181_3308, F6CTV8)
  a (3R)-hydroxyacyl-[ACP] = a (2E)-enoyl-[ACP] + H2O [RHEA:13097]
  (3R)-hydroxydecanoyl-[ACP] = (2E)-decenoyl-[ACP] + H2O [RHEA:41860]
  (2E)-decenoyl-[ACP] = (3Z)-decenoyl-[ACP] [RHEA:23568]
Member: 3-oxoacyl-[acyl-carrier-protein] reductase (EC 1.1.1.100). Genes: Mar181_1855 (F6D186)
  a (3R)-hydroxyacyl-[ACP] + NADP(+) = a 3-oxoacyl-[ACP] + NADPH + H(+) [RHEA:17397]
Member: beta-ketoacyl-[acyl-carrier-protein] synthase I (EC 2.3.1.41). Genes: Mar181_3309 (F6CTV9)
  a fatty acyl-[ACP] + malonyl-[ACP] + H(+) = a 3-oxoacyl-[ACP] + holo-[ACP] + CO2 [RHEA:22836]
  (3Z)-decenoyl-[ACP] + malonyl-[ACP] + H(+) = 3-oxo-(5Z)-dodecenoyl-[ACP] + holo-[ACP] + CO2 [RHEA:54940]
Member: beta-ketoacyl-[acyl-carrier-protein] synthase I (EC 2.3.1.41); beta-ketoacyl-[acyl-carrier-protein] synthase II (EC 2.3.1.179). Genes: Mar181_0021 (F6CYW3), Mar181_1853 (F6D184)
  a fatty acyl-[ACP] + malonyl-[ACP] + H(+) = a 3-oxoacyl-[ACP] + holo-[ACP] + CO2 [RHEA:22836]
  (9Z)-hexadecenoyl-[ACP] + malonyl-[ACP] + H(+) = 3-oxo-(11Z)-octadecenoyl-[ACP] + holo-[ACP] + CO2 [RHEA:55040]
Other members. Genes: Mar181_1080 (F6CUL9), Mar181_0545 (F6CZU4), Mar181_0548 (F6CZU7), acpP (Mar181_0557, F6CZV5), acpP (Mar181_1854, F6D185)
